FAD biosynthesis in Solemya pervernicosa gill symbiont

Class: Cofactor biosynthesis. Proteins placed by automatic annotation (unreviewed entries).

Sub-pathway: FAD from FMN
Step 1 of 1: FAD synthase (EC 2.7.7.2); riboflavin kinase (EC 2.7.1.26). Genes: BOW53_04325 (A0A1T2L8B7)
  FMN + ATP + H(+) = FAD + diphosphate [RHEA:17237]
  riboflavin + ATP = FMN + ADP + H(+) [RHEA:14357]
